Organism: Solanum tuberosum
Source: MapMan bin assignment (PLAZA 5.0)

Genes assigned to this bin (1):
- LOC102586982 (DNA repair protein UVH3)

MapMan bin: DNA damage response > nucleotide excision repair (NER) > DNA repair endonuclease (XPG)
Identifier: 14.6.5
Parent bin: DNA damage response > nucleotide excision repair (NER)
